One subsystem of Path2Models BMID000000141282, a genome-scale metabolic model of Neosartorya fischeri (strain ATCC 1020 / DSM 3700 / FGSC A1164 / NRRL 181): 15 reactions and 14 genes.
The model assigns no subsystems; reactions are grouped by the KEGG pathway of their KEGG reaction, so a group may be only a fragment of its pathway. Arrows are two-way because the pipeline did not curate directions.

- H2O + dioxygen + 4-Imidazolone-5-propanoate <-> hydrogen peroxide + hydantoin-5-propionate in the intracellular. 4-imidazolone-5-propanoate:oxygen oxidoreductase (EC 1.14.13.-, 1.17.3.2), encoded by NFIA_049370. KEGG R00069.
- ATP + 5-phosphoribosyl diphosphate <-> diphosphate(3-) + 1-(5-phospho-D-ribosyl)-ATP in the intracellular. 1-(5-phospho-D-ribosyl)-ATP:diphosphate phospho-alpha-D-ribosyl-transferase (EC 2.4.2.17), encoded by NFIA_025470. KEGG R01071.
- H(+) + diphosphate(3-) + 1-(5-phosphoribosyl)-5'-AMP <-> 1-(5-phospho-D-ribosyl)-ATP + H2O in the intracellular. Phosphoribosyl-ATP pyrophosphohydrolase (EC 3.6.1.31), encoded by NFIA_010850. KEGG R04035.
- 3-(imidazol-4-yl)-2-oxopropyl phosphate(2-) + L-glutamate <-> L-histidinol phosphate(1-) + 2-oxoglutarate in the intracellular. 5-Amino-2-oxopentanoate:2-oxoglutarate aminotransferase (EC 2.6.1.9), encoded by NFIA_011330. KEGG R03243.
- L-histidinol(1+) + phosphate <-> L-histidinol phosphate(1-) + H2O in the intracellular. L-Histidinol-phosphate phosphohydrolase (EC 3.1.3.15), encoded by NFIA_029360. KEGG R03013.
- 3-(imidazol-4-yl)-2-oxopropyl phosphate(2-) + H2O <-> D-erythro-1-(imidazol-4-yl)glycerol 3-phosphate(2-) in the intracellular. D-erythro-1-(Imidazol-4-yl)glycerol 3-phosphate hydro-lyase (EC 4.2.1.19), encoded by his3 [NFIA_051240]. KEGG R03457.
- H(+) + D-erythro-1-(imidazol-4-yl)glycerol 3-phosphate(2-) + 5-amino-1-(5-phospho-D-ribosyl)imidazole-4-carboxamide(2-) + L-glutamate <-> 5-[(5-phospho-1-deoxy-D-ribulos-1-ylimino)methylamino]-1-(5-phospho-D-ribosyl)imidazole-4-carboxamide + L-glutamine zwitterion in the intracellular. R04558 (EC 2.4.2.-, 4.1.3.-), encoded by NFIA_083020. KEGG R04558.
- 1-(5-phospho-D-ribosyl)-5-[(5-phospho-D-ribosylamino)methylideneamino]imidazole-4-carboxamide(4-) <-> 5-[(5-phospho-1-deoxy-D-ribulos-1-ylimino)methylamino]-1-(5-phospho-D-ribosyl)imidazole-4-carboxamide in the intracellular. N-(5'-Phospho-D-ribosylformimino)-5-amino-1- (5''-phospho-D-ribosyl)-4-imidazolecarboxamide ketol-isomerase (EC 5.3.1.16), encoded by NFIA_036940. KEGG R04640.
- 1-(5-phospho-D-ribosyl)-5-[(5-phospho-D-ribosylamino)methylideneamino]imidazole-4-carboxamide(4-) <-> 1-(5-phosphoribosyl)-5'-AMP + H2O in the intracellular. 1-(5-phospho-D-ribosyl)-AMP 1,6-hydrolase (EC 3.5.4.19), encoded by NFIA_010850. KEGG R04037.
- H(+) + S-adenosyl-L-homocysteine + N(pros)-methyl-L-histidine <-> L-histidine zwitterion + S-adenosyl-L-methionine in the intracellular. S-adenosyl-L-methionine:L-histidine N-methyltransferase (EC 2.1.1.-), encoded by rmt2 [NFIA_084610]. KEGG R01159.
- H(+) + L-histidine zwitterion <-> CO(2) + histaminium in the intracellular. L-histidine carboxy-lyase (histamine-forming) (EC 4.1.1.22, 4.1.1.28), encoded by NFIA_003370. KEGG R01167.
- H2O + L-histidinal + NAD(+) <-> 2 H(+) + NADH(2-) + L-histidine zwitterion in the intracellular. L-histidinal:NAD+ oxidoreductase (EC 1.1.1.23), encoded by NFIA_010850. KEGG R01163.
- 2 H(+) + NADH(2-) + imidazole-4-acetate <-> imidazole-4-acetaldehyde + H2O + NAD(+) in the intracellular. Imidazole acetaldehyde:NAD+ oxidoreductase (EC 1.2.1.3), encoded by NFIA_032990 or NFIA_057120 or NFIA_113710. KEGG R04065.
- H2O + 1-methylimidazole-4-acetaldehyde + NAD(+) <-> H(+) + H(+) + NADH(2-) + 3-Methylimidazoleacetic acid in the intracellular. 3-Methylimidazole acetaldehyde:NAD+ oxidoreductase (EC 1.2.1.5), encoded by NFIA_107580. KEGG R04996.
- H(+) + NADH(2-) + L-histidinal <-> L-histidinol(1+) + NAD(+) in the intracellular. L-Histidinol:NAD+ oxidoreductase (EC 1.1.1.23), encoded by NFIA_010850. KEGG R03012.

Genes: NFIA_049370, NFIA_003370, NFIA_032990, NFIA_057120, NFIA_113710, NFIA_107580, NFIA_025470, NFIA_010850, NFIA_029360, NFIA_011330, his3, NFIA_036940, NFIA_083020, rmt2

Subsystem: Histidine metabolism